N(7)-methylguanine-tRNA biosynthesis in Filimonas effusa

Class: tRNA modification. Proteins placed by automatic annotation (unreviewed entries).

Member: tRNA (guanine(46)-N(7))-methyltransferase (EC 2.1.1.33). Genes: trmB (ESB13_22720, A0A4Q1CZX2)
  guanosine(46) in tRNA + S-adenosyl-L-methionine = N(7)-methylguanosine(46) in tRNA + S-adenosyl-L-homocysteine [RHEA:42708]
